Organism: Rattus norvegicus

Inferred computationally, by protein orthology, from the curated human pathway; names of forms and residue numbers follow that pathway's proteins.

Steps in order:

Step 1. ZNF598 and Ub:UBE2D1,2,3 bind stalled 80S ribosome
Inputs: Ub:UBE2D1,2,3 + Zfp598 + 80S Ribosome:no-go mRNA:peptidyl-tRNA with elongating peptide
Outputs: ZNF598:Ub:UBE2D1,2,3:80S Ribosome:mRNA:peptidyl-tRNA with nascent peptide
Location: cytosol
Where:
  Ub:UBE2D1,2,3 = complex of ubiquitin, Ub-C85-UBE2D1,2,3
  ubiquitin = any of Uba52(1-76), Ubc(1-76), UBB(1-76), Rps27a(1-76)
  Ub-C85-UBE2D1,2,3 = any of Ub-C85-UBE2D1, Ub-C85-UBE2D2, Ub-C85-UBE2D3
  Ub-C85-UBE2D1: with S-(glycyl)-L-cysteine (Cys-Gly) at 85
  Ub-C85-UBE2D2: with S-(glycyl)-L-cysteine (Cys-Gly) at 85
  Ub-C85-UBE2D3: with S-(glycyl)-L-cysteine (Cys-Gly) at 85
  80S Ribosome:no-go mRNA:peptidyl-tRNA with elongating peptide = complex of peptidyl-tRNA with elongated peptide, 80S ribosome, Ghost homologue of no-go mRNA
  80S ribosome = complex of 60S ribosomal complex, 40S ribosomal complex
  60S ribosomal complex = complex of Rpl30, RPL34, Homologues of RPL37, Homologues of RPL9, Homologues of RPL12, RPL27, RPL5, Homologues of RPL35A, Ubc(77-128), RPL7, Ghost homologue of 28S rRNA, RPL14, RPL13A, RPL6, RPLP2, Ghost homologue of 5.8S rRNA, RPL28, RPL11, RPL18, RPLP1, RPL18A, RPL3,RPL3L, RPL19, RPLP0, Ghost homologue of RPL41, RPL36A,RPL36AL, RPL10A, RPL23A, RPL13, RPL4, Ghost homologue of RPL37A, RPL15, Homologues of RPL36, RPL23, RPL24, RPL26, Homologues of RPL7A, LOC134480579, Homologues of RPL29, RPL17, RPL35, RPL38, Homologues of RPL31, RPL39,RPL39L, Ghost homologue of 5S rRNA, RPL8, RPL10,RPL10L, RPL22,RPL22L1, RPL32, RPL27A(2-148)
  Homologues of RPL37 = any of RPL37 (Rpl37l4), RPL37
  Homologues of RPL9 = any of A0A0G2JXD0, RPL9
  Homologues of RPL12 = any of Rpl12-ps1, RPL12
  Homologues of RPL35A = any of RPL35A (Rpl35al8), Rpl35al8
  RPL3,RPL3L = any of RPL3, RPL3L
  RPL36A,RPL36AL = any of RPL36A, Homologues of RPL36AL
  Homologues of RPL36AL = any of A0A8I6A205, Rpl36al1 (Rpl36al-ps5), LOC100910714, Rpl36a
  Homologues of RPL36 = any of Rpl36l3, Rpl36l5, RPL36
  Homologues of RPL7A = any of AABR07072440.1, LOC134486107
  Homologues of RPL29 = any of D3ZIV1, LOC120093247, RPL29
  Homologues of RPL31 = any of Rpl31l15, RPL31
  RPL39,RPL39L = any of RPL39, Rpl39l1
  RPL10,RPL10L = any of RPL10, A0A8I6G4V0
  RPL22,RPL22L1 = any of RPL22, RPL22L1 homologue B2RZD5
  40S ribosomal complex = complex of RPS19, RPS25, RPS29, RPS9, RPS16, RPSA, A0A8I5ZX29, RPS28, Uba52(77-156), RPS6, RPS14, Homologues of RPS7, Homologues of RPS26, RPS15A, RPS23, RPS4X,RPS4Y1,RPS4Y2, RPS27,RPS27L, RPS24, FAU, RPS2(1-293), Ghost homologue of 18S rRNA, RPS17, RPS18, RPS10, RPS3, RPS21, RPS20, RPS8, RPS11, RPS13, RPS5, RPS3A, RPS15
  Homologues of RPS7 = any of RPS7 (Rps7-ps23), RPS7
  Homologues of RPS26 = any of RPS26 (Rps26l6), RPS26
  RPS4X,RPS4Y1,RPS4Y2 = any of RPS4X, Homologues of RPS4Y1
  Homologues of RPS4Y1 = any of Rps4x-ps13, Rps4x
  RPS27,RPS27L = any of RPS27, RPS27L
  ZNF598:Ub:UBE2D1,2,3:80S Ribosome:mRNA:peptidyl-tRNA with nascent peptide = complex of Ub:UBE2D1,2,3, Zfp598, 80S Ribosome:no-go mRNA:peptidyl-tRNA with elongating peptide
References, PMID: 28685749, 28757607, 35452614, 28132843, 28223409, 30293783, 28065601, 28715909
Leads to: step 2

Step 2. ZNF598 K63 polyubiquitinates RPS10 (eS10) and RPS20 (uS10) of the 40S ribosomal subunit
Inputs: 8 Ub:UBE2D1,2,3 + ZNF598:Ub:UBE2D1,2,3:80S Ribosome:mRNA:peptidyl-tRNA with nascent peptide
Outputs: 9 UBE2D1,2,3 + K63polyUb-80S Ribosome:no-go mRNA:peptidyl-tRNA with elongating peptide
Location: cytosol
Catalysed by: ZNF598:Ub:UBE2D1,2,3:80S Ribosome:mRNA:peptidyl-tRNA with nascent peptide, ubiquitin-protein transferase activity (active unit: Zfp598) (EC 6.3.2.19)
Where:
  UBE2D1,2,3 = any of UBE2D1, UBE2D2, UBE2D3
  K63polyUb-80S Ribosome:no-go mRNA:peptidyl-tRNA with elongating peptide = complex of K63polyUb-80S ribosome, peptidyl-tRNA with elongated peptide, Ghost homologue of no-go mRNA
  K63polyUb-80S ribosome = complex of 60S ribosomal complex, K63polyUb-40S ribosomal subunit
  K63polyUb-40S ribosomal subunit = complex of RPS19, RPS25, RPS29, RPS9, K63polyUb-K8-RPS20, RPS16, RPSA, A0A8I5ZX29, RPS28, Uba52(77-156), RPS6, RPS14, Homologues of RPS7, Homologues of RPS26, RPS15A, RPS23, RPS4X,RPS4Y1,RPS4Y2, RPS27,RPS27L, RPS24, FAU, RPS2(1-293), Ghost homologue of 18S rRNA, RPS17, RPS18, RPS3, RPS21, RPS8, RPS11, RPS13, RPS5, RPS3A, K63polyUb-K138,K139-RPS10, RPS15
  K63polyUb-K8-RPS20: with ubiquitinylated lysine at 8
  K63polyUb-K138,K139-RPS10: with ubiquitinylated lysine at 138, ubiquitinylated lysine at 139
References, PMID: 28685749, 30609991, 28757607, 28132843, 38366554, 30293783, 28065601, 36302773
Leads to: step 3

Step 3. RQT complex binds K63polyUb-80S ribosome:no-go mRNA:peptidyl-tRNA with nascent peptide
Inputs: RQT complex + K63polyUb-80S Ribosome:no-go mRNA:peptidyl-tRNA with elongating peptide
Outputs: RQT complex:K63polyUb-80S Ribosome:no-go mRNA:peptidyl tRNA with nascent peptide
Location: cytosol
Where:
  RQT complex = complex of TRIP4, ASCC2, ASCC3
  RQT complex:K63polyUb-80S Ribosome:no-go mRNA:peptidyl tRNA with nascent peptide = complex of RQT complex, K63polyUb-80S Ribosome:no-go mRNA:peptidyl-tRNA with elongating peptide
References, PMID: 32203490, 32099016, 32579943, 28065601, 36302773, 36627279

Genes (106): A0A0G2JXD0, A0A8I5ZX29, A0A8I6A205, A0A8I6G4V0, AABR07072440.1, Ascc2, Ascc3, B2RZD5, D3ZIV1, Fau, LOC100910714, LOC120093247, LOC134480579, LOC134486107, Rpl10, Rpl10a, Rpl11, Rpl12, Rpl12-ps1, Rpl13, Rpl13a, Rpl14, Rpl15, Rpl17, Rpl18, Rpl18a, Rpl19, Rpl22, Rpl23, Rpl23a, Rpl24, Rpl26, Rpl27, Rpl27a, Rpl28, Rpl29, Rpl3, Rpl30, Rpl31, Rpl31l15, Rpl32, Rpl34, Rpl35, Rpl35al8, Rpl36, Rpl36a, Rpl36al-ps5, Rpl36l3, Rpl36l5, Rpl37, Rpl37l4, Rpl38, Rpl39, Rpl39l1, Rpl3l, Rpl4, Rpl5, Rpl6, Rpl7, Rpl8, Rpl9, Rplp0, Rplp1, Rplp2, Rps10, Rps11, Rps13, Rps14, Rps15, Rps15a, Rps16, Rps17, Rps18, Rps19, Rps2, Rps20, Rps21, Rps23, Rps24, Rps25, Rps26, Rps26l6, Rps27, Rps27a, Rps27l, Rps28, Rps29, Rps3, Rps3a, Rps4x, Rps4x-ps13, Rps5, Rps6, Rps7, Rps7-ps23, Rps8, Rps9, Rpsa, Trip4, Uba52, Ubb, Ubc, Ube2d1, Ube2d2, Ube2d3, Zfp598

These steps make up the pathway: ZNF598 and the Ribosome-associated Quality Trigger (RQT) complex dissociate a ribosome stalled on a no-go mRNA
Reactome R-RNO-9954716

Part of: Ribosome-associated quality control

References, PMID: 28757607, 28132843, 38366554, 32610081, 33338396, 28715909, 39661518, 36627279, 28685749, 30609991, 28223409, 32099016, 32579943, 38949989, 36801861, 30293783, 28065601, 36302773, 32289254, 36660423, 35180429